Organism: Pedococcus bigeumensis. Proteins placed by automatic annotation (unreviewed entries).

Sub-pathway: L-valine from pyruvate
Step 1 of 4: acetolactate synthase (EC 2.2.1.6). Genes: EAH86_12995 (A0A502CSD7), ilvN (EAH86_13000, A0A502CX88)
  2 pyruvate + H(+) = (2S)-2-acetolactate + CO2 [RHEA:25249]
Step 2 of 4: ketol-acid reductoisomerase (NADP(+)) (EC 1.1.1.86); ketol-acid reductoisomerase [NAD(P)(+)] (EC 1.1.1.383). Genes: ilvC (EAH86_13005, A0A502CTC5)
  (2R)-2,3-dihydroxy-3-methylbutanoate + NADP(+) = (2S)-2-acetolactate + NADPH + H(+) [RHEA:22068]
  (2R,3R)-2,3-dihydroxy-3-methylpentanoate + NADP(+) = (S)-2-ethyl-2-hydroxy-3-oxobutanoate + NADPH + H(+) [RHEA:13493]
Step 3 of 4: dihydroxy-acid dehydratase (EC 4.2.1.9). Genes: ilvD (EAH86_12985, A0A502CR66)
  (2R)-2,3-dihydroxy-3-methylbutanoate = 3-methyl-2-oxobutanoate + H2O [RHEA:24809]
  (2R,3R)-2,3-dihydroxy-3-methylpentanoate = (S)-3-methyl-2-oxopentanoate + H2O [RHEA:27694]
Step 4 of 4: branched-chain-amino-acid transaminase (EC 2.6.1.42). Genes: EAH86_13030 (A0A502CTH9)
  L-leucine + 2-oxoglutarate = 4-methyl-2-oxopentanoate + L-glutamate [RHEA:18321]
  L-valine + 2-oxoglutarate = 3-methyl-2-oxobutanoate + L-glutamate [RHEA:24813]
  L-isoleucine + 2-oxoglutarate = (S)-3-methyl-2-oxopentanoate + L-glutamate [RHEA:24801]

Pathway: L-valine biosynthesis (amino-acid biosynthesis) in Pedococcus bigeumensis.
